MapMan bin: Cellular respiration > tricarboxylic acid cycle > citrate synthase (CSY4/5)
Species: Cucumis sativus
Database: MapMan bin assignment (MapMan store resource 536)
Identifier: 2.3.1
Parent bin: Cellular respiration > tricarboxylic acid cycle

Genes assigned to this bin (1):
- csav3_7g031480
